(R,R)-butane-2,3-diol biosynthesis in Fusarium kuroshium

Class: Polyol metabolism. Proteins placed by automatic annotation (unreviewed entries).

Sub-pathway: (R,R)-butane-2,3-diol from pyruvate
Step 2 of 3: acetolactate decarboxylase (EC 4.1.1.5). Genes: CDV36_016072 (A0A3M2R1D2)
  (2S)-2-acetolactate + H(+) = (R)-acetoin + CO2 [RHEA:21580]
